Purine and Pyrimidine Biosynthesis in Streptococcus himalayensis HTS2
Subsystem of EMBL GEMs Streptococcus himalayensis HTS2, a genome-scale metabolic model of Streptococcus himalayensis HTS2. It holds 22 reactions and 22 genes.
The model file names no subsystems; reactions are grouped by the subsystem or pathway that their identifiers have in BiGG, VMH, KEGG or MetaCyc, so a group may be only a fragment of its pathway.

reaction | equation | compartment | EC | gene rule | PMID
Phosphoribosylaminoimidazole carboxylase | 5-amino-1-(5-phospho-D-ribosyl)imidazole + ATP + Bicarbonate → 5-phosphoribosyl-5-carboxyaminoimidazole + ADP + H+ + Phosphate | cytosol | 6.3.4.18 | WP_068990024.1 | -
Phosphoribosylaminoimidazole carboxylase (mutase rxn) | 5-amino-1-(5-phospho-D-ribosyl)imidazole-4-carboxylate ⇌ 5-phosphoribosyl-5-carboxyaminoimidazole | cytosol | 5.4.99.18 | - | -
Aspartate carbamoyltransferase | L-Aspartate + Carbamoyl phosphate → N-Carbamoyl-L-aspartate + H+ + Phosphate | cytosol | 2.1.3.2 | WP_068992498.1 | -
Dihydroorotase | (S)-Dihydroorotate + H2O ⇌ N-Carbamoyl-L-aspartate + H+ | cytosol | 3.5.2.3 | WP_068991877.1 | -
CTP synthase (glutamine) | ATP + L-Glutamine + H2O + UTP → ADP + CTP + L-Glutamate + 2 H+ + Phosphate | cytosol | 6.3.4.2 | WP_068990930.1 | -
Dihydoorotic acid dehydrogenase  irreversible | (S)-Dihydroorotate + O2 → Hydrogen peroxide + Orotate | cytosol | 1.3.99.11 | WP_068989256.1 or (WP_068991802.1 and WP_068991805.1) | -
Orotate phosphoribosyltransferase | Orotidine 5'-phosphate + Diphosphate ⇌ Orotate + 5-Phospho-alpha-D-ribose 1-diphosphate | cytosol | 2.4.2.10 | WP_068991812.1 | -
Glutamine phosphoribosyldiphosphate amidotransferase | L-Glutamine + H2O + 5-Phospho-alpha-D-ribose 1-diphosphate → L-Glutamate + Diphosphate + 5-Phospho-beta-D-ribosylamine | cytosol | 2.4.2.14 | WP_068989975.1 | -
Phosphoribosylglycinamide synthase | ATP + Glycine + 5-Phospho-beta-D-ribosylamine ⇌ ADP + N1-(5-Phospho-D-ribosyl)glycinamide + H+ + Phosphate | cytosol | 6.3.4.13 | WP_068990029.1 | -
Phosphoribosylglycinamide formyltransferase | 10-Formyltetrahydrofolate + N1-(5-Phospho-D-ribosyl)glycinamide ⇌ N2-Formyl-N1-(5-phospho-D-ribosyl)glycinamide + H+ + 5,6,7,8-Tetrahydrofolate | cytosol | 2.1.2.2 | WP_068989967.1 | -
Phosphoribosylformylglycinamidine synthase | ATP + N2-Formyl-N1-(5-phospho-D-ribosyl)glycinamide + L-Glutamine + H2O → ADP + 2-(Formamido)-N1-(5-phospho-D-ribosyl)acetamidine + L-Glutamate + H+ + Phosphate | cytosol | 6.3.5.3 | WP_068989978.1 | -
Phosphoribosylaminoimidazolecarboxamide formyltransferase | 10-Formyltetrahydrofolate + 5-Amino-1-(5-Phospho-D-ribosyl)imidazole-4-carboxamide ⇌ 5-Formamido-1-(5-phospho-D-ribosyl)imidazole-4-carboxamide + 5,6,7,8-Tetrahydrofolate | cytosol | 2.1.2.3 | WP_068989965.1 | -
Orotidine-5'-phosphate decarboxylase | H+ + Orotidine 5'-phosphate → CO2 + UMP | cytosol | 4.1.1.23 | WP_068991808.1 | -
Phosphoribosylaminoimidazolesuccinocarboxamide synthase | 5-amino-1-(5-phospho-D-ribosyl)imidazole-4-carboxylate + L-Aspartate + ATP → (S)-2-[5-Amino-1-(5-phospho-D-ribosyl)imidazole-4-carboxamido]succinate + ADP + H+ + Phosphate | cytosol | 6.3.2.6 | WP_068989980.1 | -
Adenylosuccinate lyase | (S)-2-[5-Amino-1-(5-phospho-D-ribosyl)imidazole-4-carboxamido]succinate ⇌ 5-Amino-1-(5-Phospho-D-ribosyl)imidazole-4-carboxamide + Fumarate | cytosol | 4.3.2.2 | WP_068990003.1 | -
Adenylsuccinate lyase | N6-(1,2-Dicarboxyethyl)-AMP ⇌ AMP + Fumarate | cytosol | 4.3.2.2 | WP_068990003.1 | -
Fumarate dependent DHORD | (S)-Dihydroorotate + Fumarate → Orotate + Succinate | cytosol | 1.3.98.1 | WP_068989256.1 | -
Adenylosuccinate synthase | L-Aspartate + GTP + IMP → N6-(1,2-Dicarboxyethyl)-AMP + GDP + 2 H+ + Phosphate | cytosol | 6.3.4.4 | WP_068989456.1 | -
Guanylate kinase  GMPdATP | DATP + GMP ⇌ DADP + GDP | cytosol | 2.7.4.8 | WP_068991126.1 | -
GMP reductase | GMP + 2 H+ + Nicotinamide adenine dinucleotide phosphate - reduced → IMP + Nicotinamide adenine dinucleotide phosphate + Ammonium | cytosol | 1.7.1.7 | WP_068992429.1 | -
IMP dehydrogenase | H2O + IMP + Nicotinamide adenine dinucleotide → H+ + Nicotinamide adenine dinucleotide - reduced + Xanthosine 5'-phosphate | cytosol | 1.1.1.205 | WP_068990111.1 or WP_068993198.1 | -
GMP synthase | ATP + L-Glutamine + H2O + Xanthosine 5'-phosphate → AMP + L-Glutamate + GMP + 2 H+ + Diphosphate | cytosol | 6.3.5.2 | WP_068994270.1 | -